Lipid IV(A) biosynthesis in Blastopirellula marina

Class: Glycolipid biosynthesis. Proteins placed by automatic annotation (unreviewed entries).

Sub-pathway: lipid IV(A) from (3R)-3-hydroxytetradecanoyl-[acyl-carrier-protein] and UDP-N-acetyl-alpha-D-glucosamine
Step 2 of 6: UDP-3-O-acyl-N-acetylglucosamine deacetylase (EC 3.5.1.108). Genes: lpxC (C5Y96_18065, A0A2S8F5M8), lpxC (C5Y83_26680, A0A2S8FBY5), lpxC (C5Y98_09015, A0A2S8G1M0), lpxC (C5Y93_28270, A0A2S8GDS8)
  a UDP-3-O-[(3R)-3-hydroxyacyl]-N-acetyl-alpha-D-glucosamine + H2O = a UDP-3-O-[(3R)-3-hydroxyacyl]-alpha-D-glucosamine + acetate [RHEA:67816]
Step 6 of 6: tetraacyldisaccharide 4'-kinase (EC 2.7.1.130). Genes: lpxK (C5Y98_31010, A0A2S8F2E9), lpxK (C5Y83_09505, A0A2S8FWD4), lpxK (C5Y96_03740, A0A2S8G3F9)
  a lipid A disaccharide + ATP = a lipid IVA + ADP + H(+) [RHEA:67840]

Not placed at a step:
Other members. Genes: lpxK (C5Y93_03700, A0A2S8GRV6)
